Organism: Pedobacter antarcticus 4BY. Proteins placed by automatic annotation (unreviewed entries).

Sub-pathway: 7,8-diaminononanoate from 8-amino-7-oxononanoate (SAM route)
Step 1 of 1: adenosylmethionine--8-amino-7-oxononanoate transaminase (EC 2.6.1.62). Genes: bioA (N180_15890, A0A081PJG1)
  (8S)-8-amino-7-oxononanoate + S-adenosyl-L-methionine = S-adenosyl-4-methylsulfanyl-2-oxobutanoate + (7R,8S)-7,8-diammoniononanoate [RHEA:16861]

Sub-pathway: biotin from 7,8-diaminononanoate
Step 1 of 2: dethiobiotin synthase (EC 6.3.3.3). Genes: bioD (N180_15880, A0A081PJF9)
  (7R,8S)-7,8-diammoniononanoate + CO2 + ATP = (4R,5S)-dethiobiotin + ADP + phosphate + 3 H(+) [RHEA:15805]
  (7R,8S)-8-amino-7-(carboxyamino)nonanoate + ATP = (4R,5S)-dethiobiotin + ADP + phosphate + H(+) [RHEA:63684]
Step 2 of 2: biotin synthase (EC 2.8.1.6). Genes: bioB (N180_15885, A0A081PJG0)
  (4R,5S)-dethiobiotin + (sulfur carrier)-SH + 2 reduced [2Fe-2S]-[ferredoxin] + 2 S-adenosyl-L-methionine = (sulfur carrier)-H + biotin + 2 5'-deoxyadenosine + 2 L-methionine + 2 oxidized [2Fe-2S]-[ferredoxin] [RHEA:22060]

Pathway: biotin biosynthesis (cofactor biosynthesis) in Pedobacter antarcticus 4BY.
